One subsystem of ecModel (Yeast-Species-GEMs, ec_Schizosaccharomyces_pombe_GEM), a genome-scale metabolic model of Schizosaccharomyces pombe: 36 reactions and 15 genes.

- ATP [mitochondrion] + N-acetyl-L-glutamate [mitochondrion] + 3.6075e-05 prot_P31318 [cytoplasm] -> ADP [mitochondrion] + N-acetyl-L-gamma-glutamyl phosphate [mitochondrion]. acetylglutamate kinase (No1), encoded by ARG5,6 [ARG56_SCHPO].
- H+ [mitochondrion] + N-acetyl-L-gamma-glutamyl phosphate [mitochondrion] + NADPH [mitochondrion] + 3.6075e-05 prot_P31318 [cytoplasm] -> 2-acetamido-5-oxopentanoate [mitochondrion] + NADP(+) [mitochondrion] + phosphate [mitochondrion]. N-acetyl-g-glutamyl-phosphate reductase (No1), encoded by ARG5,6 [ARG56_SCHPO].
- 2-acetamido-5-oxopentanoate [mitochondrion] + L-glutamate [mitochondrion] + 0.00017921 prot_O74548 [cytoplasm] -> 2-oxoglutarate [mitochondrion] + N(2)-acetyl-L-ornithine [mitochondrion]. acteylornithine transaminase (No1), encoded by ARG8 [ARGD_SCHPO].
- 2-oxoglutarate [mitochondrion] + L-alanine [mitochondrion] + 4.5612e-05 prot_Q10334 [cytoplasm] -> L-glutamate [mitochondrion] + pyruvate [mitochondrion]. L-alanine transaminase (No1), encoded by ALT1 [ALAT_SCHPO].
- L-glutamate [mitochondrion] + oxaloacetate [mitochondrion] + 4.8393e-07 prot_O94320 [cytoplasm] -> 2-oxoglutarate [mitochondrion] + L-aspartate [mitochondrion]. aspartate transaminase (No1), encoded by AAT1 [AATM_SCHPO].
- 2-oxoglutarate [mitochondrion] + erythro-4-hydroxy-L-glutamic acid [mitochondrion] + 8.6266e-07 prot_O94320 [cytoplasm] -> 4-hydroxy-2-oxoglutarate [mitochondrion] + L-glutamate [mitochondrion]. L-erythro-4-hydroxyglutamate:2-oxoglutarate aminotransferase (No1), encoded by AAT1 [AATM_SCHPO].
- acetyl-CoA + L-glutamate -> pmet_r_0761 in the mitochondrion. N-acteylglutamate synthase (arm), encoded by ARG2 [NAGS_SCHPO] or ARG7 [ARGJ_SCHPO].
- pmet_r_0761 [mitochondrion] + 0.0012626 prot_O94330 [cytoplasm] -> CoA [mitochondrion] + H+ [mitochondrion] + N-acetyl-L-glutamate [mitochondrion]. N-acteylglutamate synthase (No1), encoded by ARG2 [NAGS_SCHPO].
- CoA + H+ + N-acetyl-L-glutamate -> pmet_r_0761_REV in the mitochondrion. N-acteylglutamate synthase (reversible) (arm), encoded by ARG2 [NAGS_SCHPO] or ARG7 [ARGJ_SCHPO].
- 0.00035613 prot_O94330 [cytoplasm] + pmet_r_0761_REV [mitochondrion] -> acetyl-CoA [mitochondrion] + L-glutamate [mitochondrion]. N-acteylglutamate synthase (reversible) (No1), encoded by ARG2 [NAGS_SCHPO].
- L-glutamate [mitochondrion] + N(2)-acetyl-L-ornithine [mitochondrion] + 0.0012626 prot_O94346 [cytoplasm] -> N-acetyl-L-glutamate [mitochondrion] + ornithine [mitochondrion]. ornithine transacetylase (No1), encoded by ARG7 [ARGJ_SCHPO].
- L-glutamate [mitochondrion] + pyruvate [mitochondrion] + 3.215e-05 prot_Q10334 [cytoplasm] -> 2-oxoglutarate [mitochondrion] + L-alanine [mitochondrion]. L-alanine transaminase (reversible) (No1), encoded by ALT1 [ALAT_SCHPO].
- 0.00035613 prot_O94346 [cytoplasm] + pmet_r_0761_REV [mitochondrion] -> acetyl-CoA [mitochondrion] + L-glutamate [mitochondrion]. N-acteylglutamate synthase (reversible) (No2), encoded by ARG7 [ARGJ_SCHPO].
- pmet_r_0761 [mitochondrion] + 0.0012626 prot_O94346 [cytoplasm] -> CoA [mitochondrion] + H+ [mitochondrion] + N-acetyl-L-glutamate [mitochondrion]. N-acteylglutamate synthase (No2), encoded by ARG7 [ARGJ_SCHPO].
- H2O + L-arginine + 0.0010288 prot_Q10066 -> ornithine + urea in the cytoplasm. arginase (No1), encoded by CAR1 [ARGI2_SCHPO].
- carbamoyl phosphate + ornithine + 3.3875e-06 prot_P31317 -> H+ + L-citrulline + phosphate in the cytoplasm. ornithine carbamoyltransferase (No1), encoded by ARG3 [OTC_SCHPO].
- ATP + L-aspartate + L-citrulline + 1.6101e-05 prot_O94354 -> (N(omega)-L-arginino)succinic acid + AMP + diphosphate + H+ in the cytoplasm. argininosuccinate synthase (No1), encoded by ARG1 [ASSY_SCHPO].
- (N(omega)-L-arginino)succinic acid + 9.4805e-08 prot_P04076 -> fumarate + L-arginine in the cytoplasm. argininosuccinate lyase (No1), encoded by ARG4 [YHR018C].
- fumarate + L-arginine + 9.4805e-08 prot_P04076 -> (N(omega)-L-arginino)succinic acid in the cytoplasm. argininosuccinate lyase (reversible) (No1), encoded by ARG4 [YHR018C].
- (N(omega)-L-arginino)succinic acid + AMP + diphosphate + H+ + 1.6101e-05 prot_O94354 -> ATP + L-aspartate + L-citrulline in the cytoplasm. argininosuccinate synthase (reversible) (No1), encoded by ARG1 [ASSY_SCHPO].
- 2-oxoglutarate + L-aspartate -> pmet_r_0216 in the cytoplasm. aspartate transaminase (arm), encoded by AAT2 [AATC_SCHPO] or AAT1 [AATM_SCHPO].
- pmet_r_0216 + 8.6266e-07 prot_O42652 -> L-glutamate + oxaloacetate in the cytoplasm. aspartate transaminase (No1), encoded by AAT2 [AATC_SCHPO].
- H2O + L-glutamate + NAD + 1.1574e-05 prot_Q9USN5 -> 2-oxoglutarate + ammonium + H+ + NADH in the cytoplasm. glutamate dehydrogenase (NAD) (No1), encoded by GDH2 [GDH2_SCHPO].
- 2-oxoglutarate + ammonium + H+ + NADPH -> pmet_r_0471 in the cytoplasm. glutamate dehydrogenase (NADP) (arm), encoded by GDH3 [DHE4_SCHPO] or GDH1 [YOR375C].
- pmet_r_0471 + 5.2087e-06 prot_P78804 -> H2O + L-glutamate + NADP(+) in the cytoplasm. glutamate dehydrogenase (NADP) (No1), encoded by GDH3 [DHE4_SCHPO].
- ammonium + ATP + L-glutamate + 5.2709e-06 prot_Q09179 -> ADP + H+ + L-glutamine + phosphate in the cytoplasm. glutamine synthetase (No1), encoded by GLN1 [GLNA_SCHPO].
- L-glutamate + oxaloacetate -> pmet_r_0216_REV in the cytoplasm. aspartate transaminase (reversible) (arm), encoded by AAT2 [AATC_SCHPO] or AAT1 [AATM_SCHPO].
- 4.8393e-07 prot_O42652 + pmet_r_0216_REV -> 2-oxoglutarate + L-aspartate in the cytoplasm. aspartate transaminase (reversible) (No1), encoded by AAT2 [AATC_SCHPO].
- 2-oxoglutarate + erythro-4-hydroxy-L-glutamic acid + 8.6266e-07 prot_O42652 -> 4-hydroxy-2-oxoglutarate + L-glutamate in the cytoplasm. L-erythro-4-hydroxyglutamate:2-oxoglutarate aminotransferase (No1), encoded by AAT2 [AATC_SCHPO].
- 4.8393e-07 prot_O94320 + pmet_r_0216_REV -> 2-oxoglutarate + L-aspartate in the cytoplasm. aspartate transaminase (reversible) (No2), encoded by AAT1 [AATM_SCHPO].
- pmet_r_0471 + 5.2087e-06 prot_P07262 -> H2O + L-glutamate + NADP(+) in the cytoplasm. glutamate dehydrogenase (NADP) (No2), encoded by GDH1 [YOR375C].
- pmet_r_0216 + 8.6266e-07 prot_O94320 -> L-glutamate + oxaloacetate in the cytoplasm. aspartate transaminase (No2), encoded by AAT1 [AATM_SCHPO].
- 2-oxoglutarate [peroxisome] + L-aspartate [peroxisome] + 8.6266e-07 prot_O42652 [cytoplasm] -> L-glutamate [peroxisome] + oxaloacetate [peroxisome]. aspartate transaminase (No1), encoded by AAT2 [AATC_SCHPO].
- 3-(4-hydroxyphenyl)pyruvate [peroxisome] + L-glutamate [peroxisome] + 4.1459e-07 prot_O42652 [cytoplasm] -> 2-oxoglutarate [peroxisome] + L-tyrosine [peroxisome]. tyrosine transaminase (No1), encoded by AAT2 [AATC_SCHPO].
- 2-oxoglutarate [peroxisome] + erythro-4-hydroxy-L-glutamic acid [peroxisome] + 8.6266e-07 prot_O42652 [cytoplasm] -> 4-hydroxy-2-oxoglutarate [peroxisome] + L-glutamate [peroxisome]. L-erythro-4-hydroxyglutamate:2-oxoglutarate aminotransferase (No1), encoded by AAT2 [AATC_SCHPO].
- L-glutamate [peroxisome] + oxaloacetate [peroxisome] + 4.8393e-07 prot_O42652 [cytoplasm] -> 2-oxoglutarate [peroxisome] + L-aspartate [peroxisome]. aspartate transaminase (reversible) (No1), encoded by AAT2 [AATC_SCHPO].

Subsystem: Arginine biosynthesis